Terpenoid backbone biosynthesis in Phaeosphaeria nodorum (strain SN15 / ATCC MYA-4574 / FGSC 10173)
Subsystem of Path2Models BMID000000140937, a genome-scale metabolic model of Phaeosphaeria nodorum (strain SN15 / ATCC MYA-4574 / FGSC 10173). It holds 18 reactions and 18 genes.
The model assigns no subsystems; reactions are grouped by the KEGG pathway of their KEGG reaction, so a group may be only a fragment of its pathway. Arrows are two-way because the pipeline did not curate directions.

1. acetyl-CoA:acetoacetyl-CoA C-acetyltransferase (thioester-hydrolysing, carboxymethyl-forming) (MNXR2982_i), EC 2.3.3.10, 4.1.3.5
   H(+) + CoA + (3S)-3-hydroxy-3-methylglutaryl-CoA(5-) ⇌ acetoacetyl-CoA(4-) + H2O + acetyl-CoA(4-)  (intracellular)
   Genes: SNOG_08352

2. Acetyl-CoA:acetyl-CoA C-acetyltransferase (MNXR341_i), EC 2.3.1.16, 2.3.1.9
   CoA + acetoacetyl-CoA(4-) ⇌ 2 acetyl-CoA(4-)  (intracellular)
   Genes: SNOG_04747 or SNOG_06364

3. (R)-Mevalonate:NADP+ oxidoreductase (CoA acylating) (MNXR2981_i), EC 1.1.1.34
   2 H(+) + (3S)-3-hydroxy-3-methylglutaryl-CoA(5-) + 2 NADPH ⇌ CoA + (R)-mevalonate + 2 NADP(+)  (intracellular)
   Genes: SNOG_09830

4. ATP:(R)-mevalonate 5-phosphotransferase (MNXR3507_i), EC 2.7.1.36
   H(+) + (R)-5-phosphonatomevalonate(3-) + ADP ⇌ ATP + (R)-mevalonate  (intracellular)
   Genes: SNOG_03909

5. (R)-Mevalonate:NAD+ oxidoreductase (CoA-acetylating) (MNXR14942_i), EC 1.1.1.88
   2 H(+) + 2 NADH(2-) + (3S)-3-hydroxy-3-methylglutaryl-CoA(5-) ⇌ CoA + (R)-mevalonate + 2 NAD(+)  (intracellular)
   Genes: SNOG_09830

6. Isopentenyl-diphosphate delta3-delta2-isomerase (MNXR55657_i), EC 5.3.3.2
   Dimethylallyl diphosphate ⇌ Isopentenyl diphosphate  (intracellular)
   Genes: SNOG_08955

7. ATP:(R)-5-diphosphomevalonate carboxy-lyase (adding ATP; isopentenyl-diphosphate-forming) (MNXR55296_i), EC 4.1.1.33
   H(+) + CO(2) + ADP + Isopentenyl diphosphate + phosphate ⇌ ATP + (R)-Mevalonate-5-diphosphate  (intracellular)
   Genes: SNOG_04832

8. ATP:(R)-5-phosphomevalonate phosphotransferase (MNXR55839_i), EC 2.7.4.2
   (R)-Mevalonate-5-diphosphate + ADP ⇌ H(+) + ATP + (R)-5-phosphonatomevalonate(3-)  (intracellular)
   Genes: SNOG_06850

9. GPPSYN-RXN (MNXR55238_i), EC 2.5.1.1, 2.5.1.10, 2.5.1.29
   Dimethylallyl diphosphate + Isopentenyl diphosphate ⇌ Geranyl diphosphate + diphosphate(3-)  (intracellular)
   Genes: SNOG_10111 or SNOG_15418

10. Geranyl-diphosphate:isopentenyl-diphosphate geranyltrans-transferase (MNXR55607_i), EC 2.5.1.1, 2.5.1.10, 2.5.1.29
   Geranyl diphosphate + Isopentenyl diphosphate ⇌ diphosphate(3-) + Farnesyl diphosphate  (intracellular)
   Genes: SNOG_10111 or SNOG_15418

11. trans,trans-Farnesyl-diphosphate:isopentenyl-diphosphate farnesyltranstransferase (MNXR55435_i), EC 2.5.1.29
   Farnesyl diphosphate + Isopentenyl diphosphate ⇌ diphosphate(3-) + Geranylgeranyl diphosphate  (intracellular)
   Genes: SNOG_10111

12. geranylgeranyl-diphosphate:isopentenyl-diphosphate transferase (adding 2 isopentenyl units) (MNXR57405_i), EC 2.5.1.82
   Geranylgeranyl diphosphate + 2 Isopentenyl diphosphate ⇌ all-trans-Hexaprenyl diphosphate + 2 diphosphate(3-)  (intracellular)
   Genes: SNOG_03045

13. (2E,6E)-farnesyl-diphosphate:isopentenyl-diphosphate farnesyltranstransferase (adding 3 isopentenyl units) (MNXR57406_i), EC 2.5.1.83
   Farnesyl diphosphate + 3 Isopentenyl diphosphate ⇌ all-trans-Hexaprenyl diphosphate + 3 diphosphate(3-)  (intracellular)
   Genes: SNOG_03045

14. (2E,6E)-farnesyl-diphosphate:isopentenyl-diphosphate cistransferase (adding 10-55 isopentenyl units) (MNXR59880_i), EC 2.5.1.87
   Farnesyl diphosphate + Isopentenyl diphosphate ⇌ diphosphate(3-) + Dehydrodolichol diphosphate  (intracellular)
   Genes: SNOG_06208

15. farnesyl-diphosphate:protein-cysteine farnesyltransferase (MNXR61242_i), EC 2.5.1.58
   Farnesyl diphosphate + Protein-cysteine ⇌ diphosphate(3-) + S-Farnesyl protein  (intracellular)
   Genes: SNOG_03798 or SNOG_06663

16. CAAX protease (MNXR61243_i), EC 3.4.22.-, 3.4.24.84
   H2O + S-Farnesyl protein ⇌ a peptide + Protein C-terminal S-farnesyl-L-cysteine  (intracellular)
   Genes: SNOG_01345 or SNOG_03739

17. S-Adenosyl-L-methionine:protein-C-terminal-S-farnesyl-L-cysteine O-methyltransferase (MNXR36048_i), EC 2.1.1.100
   S-adenosyl-L-homocysteine + Protein C-terminal S-farnesyl-L-cysteine methyl ester ⇌ S-adenosyl-L-methionine + Protein C-terminal S-farnesyl-L-cysteine  (intracellular)
   Genes: SNOG_12797

18. S-(2E,6E)-farnesyl-L-cysteine oxidase (MNXR9266_i), EC 1.8.3.5, 1.8.3.6
   H2O + dioxygen + S-(2E,6E)-farnesyl-L-cysteine ⇌ (2E,6E)-farnesal + hydrogen peroxide + L-cysteine zwitterion  (intracellular)
   Genes: SNOG_11973

Genes: SNOG_04747, SNOG_06364, SNOG_08352, SNOG_03909, SNOG_09830, SNOG_08955, SNOG_04832, SNOG_06850, SNOG_10111, SNOG_15418, SNOG_06208, SNOG_03045, SNOG_03798, SNOG_06663, SNOG_01345, SNOG_03739, SNOG_12797, SNOG_11973